# Cell wall organisation > cell wall proteins > hydroxyproline-rich glycoprotein activities > extensin activities > extensin glycosylation > beta-1,3-arabinofuranosyltransferase (XEG113)

Organism: Spirodela polyrhiza
Source: MapMan bin assignment (MapMan store resource 545)

Genes assigned to this bin (1):
- spipo0g0013300

Identifier: 21.4.1.3.3.4
Parent bin: Cell wall organisation > cell wall proteins > hydroxyproline-rich glycoprotein activities > extensin activities > extensin glycosylation
